Organism: Talaromyces islandicus. Proteins placed by automatic annotation (unreviewed entries).

Sub-pathway: UDP-alpha-D-glucuronate from UDP-alpha-D-glucose
Step 1 of 1: UDP-glucose 6-dehydrogenase (EC 1.1.1.22). Genes: ugdh (PISL3812_04104, A0A0U1LUM7)
  UDP-alpha-D-glucose + 2 NAD(+) + H2O = UDP-alpha-D-glucuronate + 2 NADH + 3 H(+) [RHEA:23596]

Pathway: UDP-alpha-D-glucuronate biosynthesis (nucleotide-sugar biosynthesis) in Talaromyces islandicus.
